superpathway of L-lysine, L-threonine and L-methionine biosynthesis II

Organism: Vitis vinifera
Source: GrapeCyc enzyme list, placed on PMN pathways by enzyme name (computationally predicted pathway/genome database)

Steps:
[L-homoserine biosynthesis]
1. L-aspartate + ATP => L-aspartyl-4-phosphate + ADP (EC 2.7.2.4; ASPARTATEKIN-RXN)
   enzyme: aspartate kinase, encoded by Vitvi01g01758, Vitvi03g01695, Vitvi18g02321, Vitvi03g04071, Vitvi14g01472
2. L-aspartyl-4-phosphate + NADPH + H+ <=> L-aspartate 4-semialdehyde + phosphate + NADP+ (EC 1.2.1.11; ASPARTATE-SEMIALDEHYDE-DEHYDROGENASE-RXN)
   enzyme: aspartate-semialdehyde dehydrogenase, encoded by Vitvi01g00502
3. L-aspartate 4-semialdehyde + NAD(P)H + H+ => L-homoserine + NAD(P)+ (EC 1.1.1.3; HOMOSERDEHYDROG-RXN)
   enzyme: homoserine dehydrogenase, encoded by Vitvi18g02321, Vitvi06g01044
[L-methionine biosynthesis II (plants)]
4. L-homoserine + ATP => H+ + O-phospho-L-homoserine + ADP (EC 2.7.1.39; HOMOSERKIN-RXN)
   enzyme: homoserine kinase, encoded by Vitvi08g00050, Vitvi11g01504
5. L-cysteine + O-phospho-L-homoserine => L-cystathionine + phosphate (EC 2.5.1.48; CYSPH-RXN)
   no enzyme is linked to this step in the database
6. L-cystathionine => 2-aminoprop-2-enoate + L-homocysteine (EC 4.4.1.8; RXN-15131)
   no enzyme is linked to this step in the database
7. 2-aminoprop-2-enoate => 2-iminopropanoate (RXN-15124; spontaneous)
8. 2-iminopropanoate + H2O => pyruvate + ammonium (EC 3.5.99.10; RXN-15127; spontaneous)
   enzyme: 2-iminopropanoate deaminase, encoded by Vitvi19g02013, Vitvi17g04247
9. 5-methyltetrahydropteroyl tri-L-glutamate + L-homocysteine => tetrahydropteroyl tri-L-glutamate + L-methionine (EC 2.1.1.14; HOMOCYSMET-RXN)
   enzyme: cobalamin-independent homocysteine transmethylase, encoded by Vitvi08g00135, Vitvi03g04036, Vitvi10g01381, Vitvi19g00752, Vitvi06g00995
   follows step 6
[L-lysine biosynthesis VI]
10. pyruvate + L-aspartate 4-semialdehyde => (2S,4S)-4-hydroxy-2,3,4,5-tetrahydrodipicolinate + H2O + H+ (EC 4.3.3.7; DIHYDRODIPICSYN-RXN)
   enzyme: 4-hydroxy-tetrahydrodipicolinate synthase, encoded by Vitvi15g00728
   follows step 2
11. (2S,4S)-4-hydroxy-2,3,4,5-tetrahydrodipicolinate + NAD(P)H + H+ => (S)-2,3,4,5-tetrahydrodipicolinate + NAD(P)+ + H2O (EC 1.17.1.8; RXN-14014)
   enzyme: 4-hydroxy-tetrahydrodipicolinate reductase, encoded by Vitvi16g00953, Vitvi05g01692
12. (S)-2,3,4,5-tetrahydrodipicolinate + L-glutamate + H2O + H+ <=> L,L-diaminopimelate + 2-oxoglutarate (EC 2.6.1.83; RXN-7737)
   enzyme: L,L-diaminopimelate aminotransferase, encoded by Vitvi18g00353, Vitvi03g00773, Vitvi15g00118, Vitvi12g01610
13. L,L-diaminopimelate => meso-diaminopimelate (EC 5.1.1.7; DIAMINOPIMEPIM-RXN)
   enzyme: diaminopimelate epimerase, encoded by Vitvi08g01085
14. meso-diaminopimelate + H+ => L-lysine + CO2 (EC 4.1.1.20; DIAMINOPIMDECARB-RXN)
   enzyme: diaminopimelate decarboxylase, encoded by Vitvi08g00045, Vitvi03g04109, Vitvi09g01025
[L-threonine biosynthesis]
15. O-phospho-L-homoserine + H2O => phosphate + L-threonine (EC 4.2.3.1; THRESYN-RXN)
   enzyme: threonine synthase, encoded by Vitvi07g04291, Vitvi04g01914, Vitvi11g00130
   follows step 4

Genes (30): Vitvi01g01758, Vitvi03g01695, Vitvi18g02321, Vitvi03g04071, Vitvi14g01472, Vitvi01g00502, Vitvi06g01044, Vitvi08g00050, Vitvi11g01504, Vitvi19g02013, Vitvi17g04247, Vitvi08g00135, Vitvi03g04036, Vitvi10g01381, Vitvi19g00752, Vitvi06g00995, Vitvi15g00728, Vitvi16g00953, Vitvi05g01692, Vitvi18g00353, Vitvi03g00773, Vitvi15g00118, Vitvi12g01610, Vitvi08g01085, Vitvi08g00045, Vitvi03g04109, Vitvi09g01025, Vitvi07g04291, Vitvi04g01914, Vitvi11g00130

Identifier: PWY-724
Pathway class: Amino Acid Biosynthesis
Sub-pathways: L-lysine biosynthesis VI; L-homoserine biosynthesis; L-methionine biosynthesis II (plants); L-threonine biosynthesis
Evidence in the reference record: computational

Summary (from the reference record of this pathway):
Summary from MetaCyc: Unlike the microbial aspartate superpathway where O-succinyl-homoserine is the intermediate for methionine biosynthesis from homoserine whereas O-phospho-homoserine is the intermediate for threonine biosynthesis (see superpathway of L-lysine, L-threonine and L-methionine biosynthesis I), plants utilize O-phospho-homoserine for the synthesis of both methionine and threonine. Thus in the plant aspartate superpathway O-phospho-homoserine is the branching point for methione and threonine biosynthesis, whereas in the microbial super pathway homoserine is the branching point.
